Organism: Corynebacterium crudilactis. Proteins placed by automatic annotation (unreviewed entries).

Sub-pathway: GMP from XMP (L-Gln route)
Step 1 of 1: GMP synthase (glutamine-hydrolyzing) (EC 6.3.5.2). Genes: guaA (ccrud_03085, A0A172QRI3)
  XMP + L-glutamine + ATP + H2O = GMP + L-glutamate + AMP + diphosphate + 2 H(+) [RHEA:11680]

Pathway: GMP biosynthesis (purine metabolism) in Corynebacterium crudilactis.
